L-histidine degradation into L-glutamate in Legionella beliardensis

Class: Amino-acid degradation. Proteins placed by automatic annotation (unreviewed entries).

Sub-pathway: N-formimidoyl-L-glutamate from L-histidine
Step 1 of 3: histidine ammonia-lyase (EC 4.3.1.3). Genes: hutH (NCTC13315_01513, A0A378I1F6)
  L-histidine = trans-urocanate + NH4(+) [RHEA:21232]
Step 2 of 3: urocanate hydratase (EC 4.2.1.49). Genes: hutU (NCTC13315_01514, A0A378I2L7)
  4-imidazolone-5-propanoate = trans-urocanate + H2O [RHEA:13101]
Step 3 of 3: imidazolonepropionase (EC 3.5.2.7). Genes: hutI (NCTC13315_02095, A0A378I3W6)
  4-imidazolone-5-propanoate + H2O = N-formimidoyl-L-glutamate [RHEA:23660]

Sub-pathway: L-glutamate from N-formimidoyl-L-glutamate (hydrolase route)
Step 1 of 1: formimidoylglutamase (EC 3.5.3.8). Genes: hutG (NCTC13315_02097, A0A378IB69)
  N-formimidoyl-L-glutamate + H2O = formamide + L-glutamate [RHEA:22492]
